A KEGG organism pathway
Organism: Bradyrhizobium barranii subsp. barranii (Prokaryotes > Bacteria > Alphaproteobacteria > Bradyrhizobium)
The steps and any description are KEGG's general ones. This genome's genes are matched to them by orthology.

Genes:
* J4G43_046170: 5-formyltetrahydrofolate cyclo-ligase [K01934; EC 6.3.3.2]
* J4G43_038690: dihydrofolate reductase [K00287; EC 1.5.1.3]
* J4G43_030470: serine hydroxymethyltransferase [K00600; EC 2.1.2.1]
* J4G43_038700: thymidylate synthase [K00560; EC 2.1.1.45]
* metH (J4G43_046725): methionine synthase [K00548; EC 2.1.1.13]

This pathway is Folate transport and metabolism - Bradyrhizobium barranii subsp. barranii.
KEGG pathway bban04981
Class: Organismal Systems > Digestive system
